Transport, Inner Membrane in Hydrogenophaga taeniospiralis NBRC 102512 (part 2 of 2)
Subsystem of EMBL GEMs Hydrogenophaga taeniospiralis NBRC 102512, a genome-scale metabolic model of Hydrogenophaga taeniospiralis NBRC 102512. It holds 158 reactions and 123 genes.
The model file names no subsystems; reactions are grouped by the subsystem or pathway that their identifiers have in BiGG, VMH, KEGG or MetaCyc, so a group may be only a fragment of its pathway.

reaction | equation | compartment | EC | gene rule | PMID
Nitrate transport via ABC system (periplasm) | ATP [cytosol] + H2O [cytosol] + Nitrate [periplasm] → ADP [cytosol] + H+ [cytosol] + Nitrate [cytosol] + Phosphate [cytosol] | several | 3.6.3.26 | WP_068175428.1 and WP_084236476.1 | -
Nitrate transport in via proton symport (periplasm) | H+ [periplasm] + Nitrate [periplasm] → H+ [cytosol] + Nitrate [cytosol] | several | - | WP_068175094.1 | -
Oxaloacetate transport via proton symport 2 H  periplasm | 2 H+ [periplasm] + Oxaloacetate [periplasm] → 2 H+ [cytosol] + Oxaloacetate [cytosol] | several | - | WP_068166945.1 or WP_068172385.1 | -
Orotate transport via proton symport (2 H) (periplasm) | 2 H+ [periplasm] + Orotate [periplasm] → 2 H+ [cytosol] + Orotate [cytosol] | several | - | WP_068172385.1 | -
Phosphatidate transport via ABC system (n-C12:0, periplasm) | ATP [cytosol] + H2O [cytosol] + 1,2-didodecanoyl-sn-glycerol 3-phosphate [cytosol] → ADP [cytosol] + H+ [cytosol] + Phosphate [cytosol] + 1,2-didodecanoyl-sn-glycerol 3-phosphate [periplasm] | several | - | WP_068173058.1 or WP_084235950.1 | -
Phosphatidate transport via ABC system (n-C14:0, periplasm) | ATP [cytosol] + H2O [cytosol] + 1,2-ditetradecanoyl-sn-glycerol 3-phosphate [cytosol] → ADP [cytosol] + H+ [cytosol] + Phosphate [cytosol] + 1,2-ditetradecanoyl-sn-glycerol 3-phosphate [periplasm] | several | - | WP_068173058.1 or WP_084235950.1 | -
Phosphatidate transport via ABC system (n-C14:1, periplasm) | ATP [cytosol] + H2O [cytosol] + 1,2-ditetradec-7-enoyl-sn-glycerol 3-phosphate [cytosol] → ADP [cytosol] + H+ [cytosol] + Phosphate [cytosol] + 1,2-ditetradec-7-enoyl-sn-glycerol 3-phosphate [periplasm] | several | - | WP_068173058.1 or WP_084235950.1 | -
Phosphatidate transport via ABC system (n-C16:0, periplasm) | ATP [cytosol] + H2O [cytosol] + 1,2-dihexadecanoyl-sn-glycerol 3-phosphate [cytosol] → ADP [cytosol] + H+ [cytosol] + Phosphate [cytosol] + 1,2-dihexadecanoyl-sn-glycerol 3-phosphate [periplasm] | several | - | WP_068173058.1 or WP_084235950.1 | -
Phosphatidate transport via ABC system (n-C16:1, periplasm) | ATP [cytosol] + H2O [cytosol] + 1,2-dihexadec-9-enoyl-sn-glycerol 3-phosphate [cytosol] → ADP [cytosol] + H+ [cytosol] + Phosphate [cytosol] + 1,2-dihexadec-9-enoyl-sn-glycerol 3-phosphate [periplasm] | several | - | WP_068173058.1 or WP_084235950.1 | -
Phosphatidate transport via ABC system (n-C18:0, periplasm) | ATP [cytosol] + H2O [cytosol] + 1,2-dioctadecanoyl-sn-glycerol 3-phosphate [cytosol] → ADP [cytosol] + H+ [cytosol] + Phosphate [cytosol] + 1,2-dioctadecanoyl-sn-glycerol 3-phosphate [periplasm] | several | - | WP_068173058.1 or WP_084235950.1 | -
Phosphatidate transport via ABC system (n-C18:1, periplasm) | ATP [cytosol] + H2O [cytosol] + 1,2-dioctadec-11-enoyl-sn-glycerol 3-phosphate [cytosol] → ADP [cytosol] + H+ [cytosol] + Phosphate [cytosol] + 1,2-dioctadec-11-enoyl-sn-glycerol 3-phosphate [periplasm] | several | - | WP_068173058.1 or WP_084235950.1 | -
Phenylacetic acid transport via sodium symport MSF | Sodium [periplasm] + Phenylacetic acid [periplasm] ⇌ Sodium [cytosol] + Phenylacetic acid [cytosol] | several | - | WP_068166475.1 | -
Phosphatidylethanolamine transport via ABC system (n-C12:0, periplasm) | ATP [cytosol] + H2O [cytosol] + Phosphatidylethanolamine (didodecanoyl, n-C12:0) [cytosol] → ADP [cytosol] + H+ [cytosol] + Phosphate [cytosol] + Phosphatidylethanolamine (didodecanoyl, n-C12:0) [periplasm] | several | - | WP_068173058.1 or WP_084235950.1 or WP_084236007.1 | -
Phosphatidylethanolamine transport via ABC system (n-C14:0, periplasm) | ATP [cytosol] + H2O [cytosol] + Phosphatidylethanolamine (ditetradecanoyl, n-C14:0) [cytosol] → ADP [cytosol] + H+ [cytosol] + Phosphate [cytosol] + Phosphatidylethanolamine (ditetradecanoyl, n-C14:0) [periplasm] | several | - | WP_068173058.1 or WP_084235950.1 | -
Phosphatidylethanolamine transport via ABC system (n-C14:1, periplasm) | ATP [cytosol] + H2O [cytosol] + Phosphatidylethanolamine (ditetradec-7-enoyl, n-C14:1) [cytosol] → ADP [cytosol] + H+ [cytosol] + Phosphate [cytosol] + Phosphatidylethanolamine (ditetradec-7-enoyl, n-C14:1) [periplasm] | several | - | WP_068173058.1 or WP_084235950.1 | -
Phosphatidylethanolamine transport via ABC system (n-C16:0, periplasm) | ATP [cytosol] + H2O [cytosol] + Phosphatidylethanolamine (dihexadecanoyl, n-C16:0) [cytosol] → ADP [cytosol] + H+ [cytosol] + Phosphate [cytosol] + Phosphatidylethanolamine (dihexadecanoyl, n-C16:0) [periplasm] | several | - | WP_068173058.1 or WP_084235950.1 or WP_084236007.1 | -
Phosphatidylethanolamine transport via ABC system (n-C16:1, periplasm) | ATP [cytosol] + H2O [cytosol] + Phosphatidylethanolamine (dihexadec-9enoyl, n-C16:1) [cytosol] → ADP [cytosol] + H+ [cytosol] + Phosphate [cytosol] + Phosphatidylethanolamine (dihexadec-9enoyl, n-C16:1) [periplasm] | several | - | WP_068173058.1 or WP_084235950.1 or WP_084236007.1 | -
Phosphatidylethanolamine transport via ABC system (n-C18:0, periplasm) | ATP [cytosol] + H2O [cytosol] + Phosphatidylethanolamine (dioctadecanoyl, n-C18:0) [cytosol] → ADP [cytosol] + H+ [cytosol] + Phosphate [cytosol] + Phosphatidylethanolamine (dioctadecanoyl, n-C18:0) [periplasm] | several | - | WP_068173058.1 or WP_084235950.1 or WP_084236007.1 | -
Phosphatidylethanolamine transport via ABC system (n-C18:1, periplasm) | ATP [cytosol] + H2O [cytosol] + Phosphatidylethanolamine (dioctadec-11-enoyl, n-C18:1) [cytosol] → ADP [cytosol] + H+ [cytosol] + Phosphate [cytosol] + Phosphatidylethanolamine (dioctadec-11-enoyl, n-C18:1) [periplasm] | several | - | WP_068173058.1 or WP_084235950.1 or WP_084236007.1 | -
Phosphatidylglycerol transport via ABC system (n-C12:0, periplasm) | ATP [cytosol] + H2O [cytosol] + Phosphatidylglycerol (didodecanoyl, n-C12:0) [cytosol] → ADP [cytosol] + H+ [cytosol] + Phosphate [cytosol] + Phosphatidylglycerol (didodecanoyl, n-C12:0) [periplasm] | several | - | WP_068173058.1 or WP_084235950.1 | -
Phosphatidylglycerol transport via ABC system (n-C14:0, periplasm) | ATP [cytosol] + H2O [cytosol] + Phosphatidylglycerol (ditetradecanoyl, n-C14:0) [cytosol] → ADP [cytosol] + H+ [cytosol] + Phosphate [cytosol] + Phosphatidylglycerol (ditetradecanoyl, n-C14:0) [periplasm] | several | - | WP_068173058.1 or WP_084235950.1 | -
Phosphatidylglycerol transport via ABC system (n-C14:1, periplasm) | ATP [cytosol] + H2O [cytosol] + Phosphatidylglycerol (ditetradec-7-enoyl, n-C14:1) [cytosol] → ADP [cytosol] + H+ [cytosol] + Phosphate [cytosol] + Phosphatidylglycerol (ditetradec-7-enoyl, n-C14:1) [periplasm] | several | - | WP_068173058.1 or WP_084235950.1 | -
Phosphatidylglycerol transport via ABC system (n-C16:0, periplasm) | ATP [cytosol] + H2O [cytosol] + Phosphatidylglycerol (dihexadecanoyl, n-C16:0) [cytosol] → ADP [cytosol] + H+ [cytosol] + Phosphate [cytosol] + Phosphatidylglycerol (dihexadecanoyl, n-C16:0) [periplasm] | several | - | WP_068173058.1 or WP_084235950.1 | -
Phosphatidylglycerol transport via ABC system (n-C16:1, periplasm) | ATP [cytosol] + H2O [cytosol] + Phosphatidylglycerol (dihexadec-9-enoyl, n-C16:1) [cytosol] → ADP [cytosol] + H+ [cytosol] + Phosphate [cytosol] + Phosphatidylglycerol (dihexadec-9-enoyl, n-C16:1) [periplasm] | several | - | WP_068173058.1 or WP_084235950.1 | -
Phosphatidylglycerol transport via ABC system (n-C18:0, periplasm) | ATP [cytosol] + H2O [cytosol] + Phosphatidylglycerol (dioctadecanoyl, n-C18:0) [cytosol] → ADP [cytosol] + H+ [cytosol] + Phosphate [cytosol] + Phosphatidylglycerol (dioctadecanoyl, n-C18:0) [periplasm] | several | - | WP_068173058.1 or WP_084235950.1 | -
Phosphatidylglycerol transport via ABC system (n-C18:1, periplasm) | ATP [cytosol] + H2O [cytosol] + Phosphatidylglycerol (dioctadec-11-enoyl, n-C18:1) [cytosol] → ADP [cytosol] + H+ [cytosol] + Phosphate [cytosol] + Phosphatidylglycerol (dioctadec-11-enoyl, n-C18:1) [periplasm] | several | - | WP_068173058.1 or WP_084235950.1 | -
Phosphatidylglycerophosphate transport via ABC system (n-C12:0, periplasm) | ATP [cytosol] + H2O [cytosol] + Phosphatidylglycerophosphate (didodecanoyl, n-C12:0) [cytosol] → ADP [cytosol] + H+ [cytosol] + Phosphate [cytosol] + Phosphatidylglycerophosphate (didodecanoyl, n-C12:0) [periplasm] | several | - | WP_068173058.1 or WP_084235950.1 or WP_084236007.1 | -
Phosphatidylglycerophosphate transport via ABC system (n-C14:0, periplasm) | ATP [cytosol] + H2O [cytosol] + Phosphatidylglycerophosphate (ditetradecanoyl, n-C14:0) [cytosol] → ADP [cytosol] + H+ [cytosol] + Phosphate [cytosol] + Phosphatidylglycerophosphate (ditetradecanoyl, n-C14:0) [periplasm] | several | - | WP_068173058.1 or WP_084235950.1 | -
Phosphatidylglycerophosphate transport via ABC system (n-C14:1, periplasm) | ATP [cytosol] + H2O [cytosol] + Phosphatidylglycerophosphate (ditetradec-7-enoyl, n-C14:1) [cytosol] → ADP [cytosol] + H+ [cytosol] + Phosphate [cytosol] + Phosphatidylglycerophosphate (ditetradec-7-enoyl, n-C14:1) [periplasm] | several | - | WP_068173058.1 or WP_084235950.1 | -
Phosphatidylglycerophosphate transport via ABC system (n-C16:0, periplasm) | ATP [cytosol] + H2O [cytosol] + Phosphatidylglycerophosphate (dihexadecanoyl, n-C16:0) [cytosol] → ADP [cytosol] + H+ [cytosol] + Phosphate [cytosol] + Phosphatidylglycerophosphate (dihexadecanoyl, n-C16:0) [periplasm] | several | - | WP_068173058.1 or WP_084235950.1 or WP_084236007.1 | -
Phosphatidylglycerophosphate transport via ABC system (n-C16:1, periplasm) | ATP [cytosol] + H2O [cytosol] + Phosphatidylglycerophosphate (dihexadec-9-enoyl, n-C16:1) [cytosol] → ADP [cytosol] + H+ [cytosol] + Phosphate [cytosol] + Phosphatidylglycerophosphate (dihexadec-9-enoyl, n-C16:1) [periplasm] | several | - | WP_068173058.1 or WP_084235950.1 or WP_084236007.1 | -
Phosphatidylglycerophosphate transport via ABC system (n-C18:0, periplasm) | ATP [cytosol] + H2O [cytosol] + Phosphatidylglycerophosphate (dioctadecanoyl, n-C18:0) [cytosol] → ADP [cytosol] + H+ [cytosol] + Phosphate [cytosol] + Phosphatidylglycerophosphate (dioctadecanoyl, n-C18:0) [periplasm] | several | - | WP_068173058.1 or WP_084235950.1 or WP_084236007.1 | -
Phosphatidylglycerophosphate transport via ABC system (n-C18:1, periplasm) | ATP [cytosol] + H2O [cytosol] + Phosphatidylglycerophosphate (dioctadec-11-enoyl, n-C18:1) [cytosol] → ADP [cytosol] + H+ [cytosol] + Phosphate [cytosol] + Phosphatidylglycerophosphate (dioctadec-11-enoyl, n-C18:1) [periplasm] | several | - | WP_068173058.1 or WP_084235950.1 or WP_084236007.1 | -
Phosphate transport in via three Na+ symporter (periplasm) | 3 Sodium [periplasm] + Phosphate [periplasm] → 3 Sodium [cytosol] + Phosphate [cytosol] | several | - | WP_068174604.1 | -
Inorganic diphosphatase (one proton translocation) (periplasm) | H2O [cytosol] + Diphosphate [cytosol] → 2 Phosphate [cytosol] + H+ [periplasm] | several | 3.6.1.1 | WP_068168592.1 | -
H+/Propionate symporter (periplasm) | H+ [periplasm] + Propionate (n-C3:0) [periplasm] → H+ [cytosol] + Propionate (n-C3:0) [cytosol] | several | - | WP_068166469.1 | -
Na+/Propionate symporter (periplasm) | Sodium [periplasm] + Propionate (n-C3:0) [periplasm] → Sodium [cytosol] + Propionate (n-C3:0) [cytosol] | several | - | WP_068166469.1 | -
L-proline transport via ABC system (periplasm) | ATP [cytosol] + H2O [cytosol] + L-Proline [periplasm] → ADP [cytosol] + H+ [cytosol] + Phosphate [cytosol] + L-Proline [cytosol] | several | - | WP_068174231.1 and WP_068174232.1 and WP_068174233.1 and WP_068174335.1 | -
L-Prolinylglycine (Pro-Gly) transport via ABC system (periplasm) | ATP [cytosol] + H2O [cytosol] + L-Prolinylglycine [periplasm] → ADP [cytosol] + H+ [cytosol] + Phosphate [cytosol] + L-Prolinylglycine [cytosol] | several | - | WP_068173060.1 and WP_068173062.1 and WP_068173064.1 and WP_068173071.1 and WP_068173506.1 | -
Putrescine transport via ABC system (periplasm) | ATP [cytosol] + H2O [cytosol] + Putrescine [periplasm] → ADP [cytosol] + H+ [cytosol] + Phosphate [cytosol] + Putrescine [cytosol] | several | 3.6.3.31 | WP_068175698.1 or (WP_068166898.1 and WP_068166899.1 and WP_068166900.1 and WP_068167123.1) or (WP_068170502.1 and WP_068170505.1 and WP_068170506.1 and WP_068170507.1) or (WP_068170502.1 and WP_068170505.1 and WP_068170506.1 and WP_068170525.1) or (WP_068170502.1 and WP_068170505.1 and WP_068170506.1 and WP_068173624.1) | -
Pyruvate reversible transport via proton symport (periplasm) | H+ [periplasm] + Pyruvate [periplasm] ⇌ H+ [cytosol] + Pyruvate [cytosol] | several | - | WP_068166469.1 | -
Pyruvate transport via sodium symport | Sodium [periplasm] + Pyruvate [periplasm] → Sodium [cytosol] + Pyruvate [cytosol] | several | - | WP_068166469.1 | -
D-ribose transport via ABC system (periplasm) | ATP [cytosol] + H2O [cytosol] + D-Ribose [periplasm] → ADP [cytosol] + H+ [cytosol] + Phosphate [cytosol] + D-Ribose [cytosol] | several | 3.6.3.17 | WP_068171237.1 or (WP_068169526.1 and WP_068170325.1 and WP_068171237.1) or (WP_068173816.1 and WP_068173817.1 and WP_068173860.1) or (WP_068173816.1 and WP_068173817.1 and WP_068173818.1 and WP_068173860.1) or (WP_068173817.1 and WP_068173818.1 and WP_068173860.1 and WP_084235893.1) | -
Salmochelin S4 transport via ABC system periplasm | ATP [cytosol] + H2O [cytosol] + Salmochelin-S4 [cytosol] → ADP [cytosol] + H+ [cytosol] + Phosphate [cytosol] + Salmochelin-S4 [periplasm] | several | - | WP_068176175.1 | -
Salicin transport via PEPPyr  periplasm | Phosphoenolpyruvate [cytosol] + Salicin [periplasm] → Pyruvate [cytosol] + Salicin 6-phosphate [cytosol] | several | - | - | -
Sulfite transport via ABC system (periplasm) | ATP [cytosol] + H2O [cytosol] + Sulfite [periplasm] → ADP [cytosol] + H+ [cytosol] + Phosphate [cytosol] + Sulfite [cytosol] | several | - | WP_068168715.1 and WP_068168741.1 and WP_068168743.1 and WP_068168746.1 | -
Succinate transport via proton symport (2 H) (periplasm) | 2 H+ [periplasm] + Succinate [periplasm] → 2 H+ [cytosol] + Succinate [cytosol] | several | - | WP_068172385.1 | -
D-tartrate transport via proton symport (3 H) (periplasm) | 3 H+ [periplasm] + D-tartrate [periplasm] → 3 H+ [cytosol] + D-tartrate [cytosol] | several | - | - | -
Taurine transport via ABC system (periplasm) | ATP [cytosol] + H2O [cytosol] + Taurine [periplasm] → ADP [cytosol] + H+ [cytosol] + Phosphate [cytosol] + Taurine [cytosol] | several | 3.6.3.36 | (WP_068167170.1 and WP_068175495.1 and WP_084235757.1) or (WP_068172042.1 and WP_068175453.1 and WP_068175495.1) or (WP_068175453.1 and WP_068175490.1 and WP_068175495.1) | -
Uracil transport in via proton symport (periplasm) | H+ [periplasm] + Uracil [periplasm] → H+ [cytosol] + Uracil [cytosol] | several | - | WP_068170384.1 | -
Urea transport via facilitate diffusion (periplasm) | Urea [periplasm] ⇌ Urea [cytosol] | several | - | - | -
L-valine transport via ABC system (periplasm) | ATP [cytosol] + H2O [cytosol] + L-Valine [periplasm] → ADP [cytosol] + H+ [cytosol] + Phosphate [cytosol] + L-Valine [cytosol] | several | - | (WP_068174231.1 and WP_068174232.1 and WP_068174233.1 and WP_068174335.1) or (WP_068167374.1 and WP_068167375.1 and WP_068167377.1 and WP_068172848.1 and WP_068173839.1) or (WP_068167379.1 and WP_068167634.1 and WP_068167640.1 and WP_068173839.1 and WP_068173840.1) or (WP_068167379.1 and WP_068167634.1 and WP_068169391.1 and WP_068173839.1 and WP_068173840.1) or (WP_068167379.1 and WP_068167634.1 and WP_068173839.1 and WP_068173840.1 and WP_068173841.1) or (WP_068167379.1 and WP_068172853.1 and WP_068173839.1 and WP_068173840.1 and WP_068173841.1) or (WP_068167494.1 and WP_068168777.1 and WP_068173838.1 and WP_068173840.1 and WP_068173841.1) or (WP_068168777.1 and WP_068173838.1 and WP_068173839.1 and WP_068173840.1 and WP_068173841.1) | -
L-xylulose transport in via proton symport (periplasm) | H+ [periplasm] + L-Xylulose [periplasm] → H+ [cytosol] + L-Xylulose [cytosol] | several | - | WP_068166999.1 and WP_068167134.1 and WP_068169682.1 | -
L-arabinose transport via proton symport (periplasm) | L-Arabinose [periplasm] + H+ [periplasm] ⇌ L-Arabinose [cytosol] + H+ [cytosol] | several | - | WP_084235810.1 | -
L-arabinose transport via proton antiport (periplasm) | L-Arabinose [cytosol] + H+ [periplasm] → H+ [cytosol] + L-Arabinose [periplasm] | several | - | WP_084236205.1 | -
L-arginine transport via ABC system (periplasm) | ATP [cytosol] + H2O [cytosol] + L-Arginine [periplasm] → ADP [cytosol] + L-Arginine [cytosol] + H+ [cytosol] + Phosphate [cytosol] | several | 3.6.3.21 | (WP_068169957.1 and WP_068171349.1) or (WP_068169044.1 and WP_068169050.1 and WP_068169054.1 and WP_068169056.1) or (WP_068174231.1 and WP_068174232.1 and WP_068174233.1 and WP_068174335.1) | -
Arginine/agmatine antiport (periplasm) | Agmatine [cytosol] + L-Arginine [periplasm] ⇌ L-Arginine [cytosol] + Agmatine [periplasm] | several | - | - | -
Arginine/ornithine antiporter (periplasm) | Ornithine [cytosol] + L-Arginine [periplasm] ⇌ L-Arginine [cytosol] + Ornithine [periplasm] | several | - | - | -
L-arginine transport out via proton antiport (cytoplasm to periplasm) | L-Arginine [cytosol] + H+ [periplasm] → H+ [cytosol] + L-Arginine [periplasm] | several | - | WP_068167557.1 | -
Ornithine transport via ABC system (periplasm) | ATP [cytosol] + H2O [cytosol] + Ornithine [periplasm] → ADP [cytosol] + H+ [cytosol] + Ornithine [cytosol] + Phosphate [cytosol] | several | 3.6.3.21 | WP_068169044.1 and WP_068169050.1 and WP_068169054.1 and WP_068169056.1 | -
Arsenate reversible transport via symport (periplasm) | H+ [periplasm] + Arsenate [periplasm] ⇌ Arsenate [cytosol] + H+ [cytosol] | several | - | - | -
Arsenate transporter via sodium antiport (periplasm) | Arsenate [cytosol] + Sodium [periplasm] → Sodium [cytosol] + Arsenate [periplasm] | several | - | WP_068168424.1 | -
Chromate transport via ABC system (periplasm) | ATP [cytosol] + H2O [cytosol] + Chromate [periplasm] → ADP [cytosol] + H+ [cytosol] + Phosphate [cytosol] + Chromate [cytosol] | several | - | WP_068168715.1 and WP_068168741.1 and WP_068168743.1 and WP_068168746.1 | -
Chromate transport out via proton antiport (cytoplasm to periplasm) | H+ [periplasm] + Chromate [cytosol] → H+ [cytosol] + Chromate [periplasm] | several | - | WP_068168878.1 and WP_068168880.1 | -
L-cysteine uptake via ABC system (periplasm) | ATP [cytosol] + H2O [cytosol] + L-Cysteine [periplasm] → ADP [cytosol] + L-Cysteine [cytosol] + H+ [cytosol] + Phosphate [cytosol] | several | 3.6.3.21 | WP_068169954.1 and WP_068171349.1 and WP_068171352.1 | -
L-cysteine export via facilitated transport | L-Cysteine [cytosol] → L-Cysteine [periplasm] | several | - | WP_068166255.1 or WP_068173146.1 or WP_068174006.1 or WP_068176019.1 | -
D-arabinose transport via proton symport (periplasm) | H+ [periplasm] + D Arabinose [periplasm] → H+ [cytosol] + D Arabinose [cytosol] | several | - | WP_068168774.1 or WP_084235810.1 | -
D-arabinose transport via proton antiport (periplasm) | H+ [periplasm] + D Arabinose [cytosol] → H+ [cytosol] + D Arabinose [periplasm] | several | - | WP_068172265.1 or WP_084236205.1 | -
Indole transport via proton symport, irreversible (periplasm) | H+ [cytosol] + Indole [cytosol] → H+ [periplasm] + Indole [periplasm] | several | - | WP_068166556.1 or (WP_068166555.1 and WP_068166556.1) or (WP_068166555.1 and WP_068166556.1 and WP_068173215.1) | -
Indole transport via proton symport, reversible (periplasm) | H+ [periplasm] + Indole [periplasm] ⇌ H+ [cytosol] + Indole [cytosol] | several | - | - | -
L-lysine transport via ABC system (periplasm) | ATP [cytosol] + H2O [cytosol] + L-Lysine [periplasm] → ADP [cytosol] + H+ [cytosol] + L-Lysine [cytosol] + Phosphate [cytosol] | several | 3.6.3.21 | (WP_068169957.1 and WP_068171349.1) or (WP_068169044.1 and WP_068169050.1 and WP_068169054.1 and WP_068169056.1) | -
L-lysine transport out via proton antiport (cytoplasm to periplasm) | L-Lysine [cytosol] + H+ [periplasm] → H+ [cytosol] + L-Lysine [periplasm] | several | - | WP_068167557.1 or WP_068174996.1 | -
Melibiose transport in via symport (periplasm) | H+ [periplasm] + Melibiose [periplasm] → H+ [cytosol] + Melibiose [cytosol] | several | - | - | -
Melibiose transport in via antiport (periplasm) | Melibiose [cytosol] + H+ [periplasm] → H+ [cytosol] + Melibiose [periplasm] | several | - | WP_084236205.1 | -
Spermidine transport via ABC system (periplasm) | ATP [cytosol] + H2O [cytosol] + Spermidine [periplasm] → ADP [cytosol] + H+ [cytosol] + Phosphate [cytosol] + Spermidine [cytosol] | several | 3.6.3.31 | WP_068166898.1 and WP_068166899.1 and WP_068166900.1 and WP_068167123.1 | -
Spermidine transport out via proton antiport (periplasm) | Spermidine [cytosol] + H+ [periplasm] → H+ [cytosol] + Spermidine [periplasm] | several | - | WP_084235873.1 | -
L-threonine transport via ABC system (periplasm) | ATP [cytosol] + H2O [cytosol] + L-Threonine [periplasm] → ADP [cytosol] + H+ [cytosol] + Phosphate [cytosol] + L-Threonine [cytosol] | several | - | (WP_068167379.1 and WP_068167634.1 and WP_068167640.1 and WP_068173839.1 and WP_068173840.1) or (WP_068167379.1 and WP_068167634.1 and WP_068169391.1 and WP_068173839.1 and WP_068173840.1) or (WP_068167379.1 and WP_068167634.1 and WP_068173839.1 and WP_068173840.1 and WP_068173841.1) or (WP_068167379.1 and WP_068172853.1 and WP_068173839.1 and WP_068173840.1 and WP_068173841.1) or (WP_068168777.1 and WP_068173838.1 and WP_068173839.1 and WP_068173840.1 and WP_068173841.1) | -
L-threonine efflux transport via proton antiport (periplasm) | L-Threonine [cytosol] + H+ [periplasm] → H+ [cytosol] + L-Threonine [periplasm] | several | - | WP_068166945.1 | -